MapMan bin: DNA damage response > base excision repair (BER)
Species: Oryza sativa Kitaake
Database: MapMan bin assignment (PLAZA 5.0)
Identifier: 14.5
Parent bin: DNA damage response
Child terms with annotated genes: DNA damage response > base excision repair (BER) > formamidopyrimidine-DNA glycosylase (FPG1) (2); DNA damage response > base excision repair (BER) > apurinic/apyrimidinic (AP) endonuclease activities (4); DNA damage response > base excision repair (BER) > bifunctional glycosylase-lyase and endonuclease (NTH) (1); DNA damage response > base excision repair (BER) > oxoguanine DNA glycosylase (OGG1) (1); DNA damage response > base excision repair (BER) > methyladenine-DNA glycosylase (MAG) (1); DNA damage response > base excision repair (BER) > bifunctional DNA glycosylase/lyase (ROS1) (3); DNA damage response > base excision repair (BER) > DNA ligase (LIG1) (1); DNA damage response > base excision repair (BER) > DNA phosphatase (ZDP) (1); DNA damage response > base excision repair (BER) > DNA repair protein (XRCC1) (1); DNA damage response > base excision repair (BER) > flap structure-specific endonuclease (FEN1) (2); DNA damage response > base excision repair (BER) > uracil repair DNA glycosylase (UNG) (1)

DNA damage response > base excision repair (BER) > formamidopyrimidine-DNA glycosylase (FPG1) (2):
- OsKitaake06g230200
- OsKitaake08g109000

DNA damage response > base excision repair (BER) > apurinic/apyrimidinic (AP) endonuclease activities (4):
OsKitaake01g366100 OsKitaake01g366200 OsKitaake09g178200 OsKitaake12g095300

DNA damage response > base excision repair (BER) > bifunctional glycosylase-lyase and endonuclease (NTH) (1):
OsKitaake11g099500

DNA damage response > base excision repair (BER) > oxoguanine DNA glycosylase (OGG1) (1):
- OsKitaake02g205000

DNA damage response > base excision repair (BER) > methyladenine-DNA glycosylase (MAG) (1):
- OsKitaake02g351100

DNA damage response > base excision repair (BER) > bifunctional DNA glycosylase/lyase (ROS1) (3):
OsKitaake05g179100 OsKitaake05g179400 OsKitaake01g082700

DNA damage response > base excision repair (BER) > DNA ligase (LIG1) (1):
OsKitaake10g139700

DNA damage response > base excision repair (BER) > DNA phosphatase (ZDP) (1):
OsKitaake01g316900

DNA damage response > base excision repair (BER) > DNA repair protein (XRCC1) (1):
- OsKitaake06g030800

DNA damage response > base excision repair (BER) > flap structure-specific endonuclease (FEN1) (2):
OsKitaake03g403900, OsKitaake05g243600

DNA damage response > base excision repair (BER) > uracil repair DNA glycosylase (UNG) (1):
- OsKitaake04g305800
